Organism: Sesamum indicum
Source: PlantRegMap
Method: promoter motif matches that lie in conserved elements or pass the FunTFBS conservation filter

Targets with a functional binding site (FunTFBS) (16):
LOC105174935, LOC105175982, LOC105172334, LOC105159688, LOC105157629, LOC105160027, LOC105171540, LOC105174495, LOC105158248, LOC105169003, LOC105178860, LOC105163981, LOC105164025, LOC105162378, LOC105158511, LOC105159689

Targets with a motif in a conserved element (51):
LOC105176385, LOC105175458, LOC105174300, LOC105165614, LOC105156446, LOC105172051, LOC105162514, LOC105174443, LOC105160548, tRNA-Arg, LOC105174632, LOC105160515, LOC105161144, LOC105173554, LOC105167721, LOC105178813, LOC105165879, LOC105164445, LOC105179499, LOC105166090, LOC105176329, LOC105166068, LOC105155802, LOC105179829, LOC105165097,
LOC105162510, LOC105162324, LOC105179766, LOC105159669, LOC105176009, LOC105156402, LOC105168206, LOC105161277, LOC105162294, LOC105174601, LOC105174603, LOC105174207, LOC105178210, LOC105170299, LOC105177385, LOC105171002, LOC105160847, LOC105176001, LOC105160845, LOC105163287, LOC105168193, LOC105156502, LOC105179827, rpl16, LOC105162335,
LOC105174212

Regulon: LOC105173759 targets
Product: transcription factor MTB1
